Glycerophospholipid metabolism in Terriglobus albidus

Class: Membrane lipid metabolism. Proteins placed by automatic annotation (unreviewed entries).

Member: glycerol-3-phosphate dehydrogenase [NAD(P)(+)] (EC 1.1.1.94); glycerol-3-phosphate dehydrogenase (NAD(+)) (EC 1.1.1.8). Genes: gpsA (FTW19_12175, A0A5B9ED86)
  sn-glycerol 3-phosphate + NAD(+) = dihydroxyacetone phosphate + NADH + H(+) [RHEA:11092]
  sn-glycerol 3-phosphate + NADP(+) = dihydroxyacetone phosphate + NADPH + H(+) [RHEA:11096]
